# Butanoate metabolism - Xanthomonas perforans
KEGG pathway xpe00650
Organism: Xanthomonas perforans (Prokaryotes > Bacteria > other Gammaproteobacteria > Xanthomonas)
Derived from the reference map by orthology, which does not show that the pathway is active here.
Class: Metabolism > Carbohydrate metabolism

Ketone body biosynthesis, acetyl-CoA => acetoacetate/3-hydroxybutyrate/acetone (module M00088, partly present)
Step 1: Acetyl-CoA <=> Acetoacetyl-CoA. 2 Acetyl-CoA <=> CoA + Acetoacetyl-CoA (R00238, EC 2.3.1.9). Catalysed by acetyl-CoA C-acetyltransferase: BJD13_09855, BJD13_15990.
Step 2: Acetoacetyl-CoA + Acetyl-CoA => (S)-3-Hydroxy-3-methylglutaryl-CoA. Reaction R01978. No gene is listed for this step.
Step 3: (S)-3-Hydroxy-3-methylglutaryl-CoA => Acetoacetate + Acetyl-CoA. (S)-3-Hydroxy-3-methylglutaryl-CoA <=> Acetyl-CoA + Acetoacetate (R01360, EC 4.1.3.4). Catalysed by hydroxymethylglutaryl-CoA lyase: BJD13_07095.
Step 4: Acetoacetate <=> (R)-3-Hydroxybutanoate. (R)-3-Hydroxybutanoate + NAD+ <=> Acetoacetate + NADH + H+ (R01361, EC 1.1.1.30). Catalysed by 3-hydroxybutyrate dehydrogenase: BJD13_05160.
Step 5: From the product of step 3: Acetoacetate => Acetone. Reaction R01366. No gene is listed for this step.

Further reactions
- Succinate semialdehyde => Succinate. Succinate semialdehyde + NAD+ + H2O <=> Succinate + NADH + H+ (R00713, EC 1.2.1.16). Catalysed by succinate-semialdehyde dehydrogenase / glutarate-semialdehyde dehydrogenase: BJD13_04180.
- Succinate semialdehyde => Succinate. Succinate semialdehyde + NADP+ + H2O <=> Succinate + NADPH + H+ (R00714, EC 1.2.1.16, 1.2.1.79). Catalysed by succinate-semialdehyde dehydrogenase / glutarate-semialdehyde dehydrogenase: BJD13_04180.
- Acetoacetate <=> Acetoacetyl-CoA. Succinyl-CoA + Acetoacetate <=> Succinate + Acetoacetyl-CoA (R00410, EC 2.8.3.5). Catalysed by 3-oxoacid CoA-transferase subunit A: BJD13_21230; 3-oxoacid CoA-transferase subunit B: BJD13_21235.
- Succinate <=> Fumarate. Quinone + Succinate <=> Hydroquinone + Fumarate (R02164, EC 1.3.5.1). Catalysed by succinate dehydrogenase flavoprotein subunit: BJD13_05325; succinate dehydrogenase iron-sulfur subunit: BJD13_05335; succinate dehydrogenase cytochrome b subunit: BJD13_05315; succinate dehydrogenase membrane anchor subunit: BJD13_05320.
- Pyruvate => (S)-2-Acetolactate. (S)-2-Acetolactate + CO2 <=> 2 Pyruvate (R00226, EC 2.2.1.6). Catalysed by acetolactate synthase I/II/III large subunit: BJD13_21890; acetolactate synthase II small subunit: BJD13_21885.
- Crotonoyl-CoA => Butanoyl-CoA. Butanoyl-CoA + NAD+ <=> Crotonoyl-CoA + NADH + H+ (R01171, EC 1.3.1.44). Catalysed by enoyl-[acyl-carrier protein] reductase / trans-2-enoyl-CoA reductase (NAD+): BJD13_16380.
- Crotonoyl-CoA <=> (S)-3-Hydroxybutanoyl-CoA. (S)-3-Hydroxybutanoyl-CoA <=> Crotonoyl-CoA + H2O (R03026, EC 4.2.1.150, 4.2.1.17). Catalysed by short-chain-enoyl-CoA hydratase: BJD13_08690; 3-hydroxyacyl-CoA dehydrogenase / enoyl-CoA hydratase / 3-hydroxybutyryl-CoA epimerase: BJD13_10020.
- (S)-3-Hydroxybutanoyl-CoA <=> Acetoacetyl-CoA. (S)-3-Hydroxybutanoyl-CoA + NAD+ <=> Acetoacetyl-CoA + NADH + H+ (R01975, EC 1.1.1.35). Catalysed by 3-hydroxyacyl-CoA dehydrogenase / enoyl-CoA hydratase / 3-hydroxybutyryl-CoA epimerase: BJD13_10020; 3-hydroxyacyl-CoA dehydrogenase: BJD13_06250.
- (S)-3-Hydroxybutanoyl-CoA <=> (R)-3-Hydroxybutanoyl-CoA (R03276, EC 5.1.2.3). Catalysed by 3-hydroxyacyl-CoA dehydrogenase / enoyl-CoA hydratase / 3-hydroxybutyryl-CoA epimerase: BJD13_10020.
- (R)-3-Hydroxybutanoyl-CoA <=> Acetoacetyl-CoA. (R)-3-Hydroxybutanoyl-CoA + NADP+ <=> Acetoacetyl-CoA + NADPH + H+ (R01977, EC 1.1.1.36). Catalysed by acetoacetyl-CoA reductase: BJD13_04415, BJD13_21705.
- (R)-3-Hydroxybutanoyl-CoA <=> Poly-beta-hydroxybutyrate. n (R)-3-Hydroxybutanoyl-CoA <=> Poly-beta-hydroxybutyrate + n CoA (R04254, EC 2.3.1.304). Catalysed by poly[(R)-3-hydroxyalkanoate] polymerase subunit PhaC: BJD13_05175; poly[(R)-3-hydroxyalkanoate] polymerase subunit PhaE: BJD13_05170.
- Poly-beta-hydroxybutyrate <=> (R)-3-((R)-3-Hydroxybutanoyloxy)butanoate. Poly-beta-hydroxybutyrate + H2O <=> Poly[(R)-3-hydroxybutanoate]x + (R)-3-((R)-3-Hydroxybutanoyloxy)butanoate (R05118, EC 3.1.1.75). Catalysed by poly(3-hydroxybutyrate) depolymerase: BJD13_09565.
- 2-Hydroxyglutarate <=> 2-Hydroxyglutaryl-CoA. Acetyl-CoA + 2-Hydroxyglutarate <=> Acetate + 2-Hydroxyglutaryl-CoA (R04000, EC 2.8.3.12). Catalysed by glutaconate CoA-transferase, subunit A: BJD13_15125; glutaconate CoA-transferase, subunit B: BJD13_15120.
